Gluconeogenesis in Candidatus Atelocyanobacterium thalassa isolate ALOHA

Class: Carbohydrate biosynthesis. Proteins placed by automatic annotation (unreviewed entries).

Member: glucose-6-phosphate isomerase (EC 5.3.1.9). Genes: pgi (UCYN_03710, D3ENQ8)
  alpha-D-glucose 6-phosphate = beta-D-fructose 6-phosphate [RHEA:11816]
Member: triose-phosphate isomerase (EC 5.3.1.1). Genes: tpiA (UCYN_05380, D3EP67)
  D-glyceraldehyde 3-phosphate = dihydroxyacetone phosphate [RHEA:18585]
